Transport, Inner Membrane in Sphingorhabdus flavimaris SMR4y
Subsystem of EMBL GEMs Sphingorhabdus flavimaris SMR4y, a genome-scale metabolic model of Sphingorhabdus flavimaris SMR4y. It holds 98 reactions and 21 genes.
The model file names no subsystems; reactions are grouped by the subsystem or pathway that their identifiers have in BiGG, VMH, KEGG or MetaCyc, so a group may be only a fragment of its pathway.

1. 2-Acyl-sn-glycero-3-phosphoethanolamine (n-C12:0) transporter via facilitated diffusion (periplasm)
   2-Acyl-sn-glycero-3-phosphoethanolamine (n-C12:0) [periplasm] -> 2-Acyl-sn-glycero-3-phosphoethanolamine (n-C12:0) [cytosol]

2. 2-Acyl-sn-glycero-3-phosphoethanolamine (n-C14:0) transporter via facilitated diffusion (periplasm)
   2-Acyl-sn-glycero-3-phosphoethanolamine (n-C14:0) [periplasm] -> 2-Acyl-sn-glycero-3-phosphoethanolamine (n-C14:0) [cytosol]

3. 2-Acyl-sn-glycero-3-phosphoethanolamine (n-C14:1) transporter via facilitated diffusion (periplasm)
   2-Acyl-sn-glycero-3-phosphoethanolamine (n-C14:1) [periplasm] -> 2-Acyl-sn-glycero-3-phosphoethanolamine (n-C14:1) [cytosol]

4. 2-Acyl-sn-glycero-3-phosphoethanolamine (n-C16:0) transporter via facilitated diffusion (periplasm)
   2-Acyl-sn-glycero-3-phosphoethanolamine (n-C16:0) [periplasm] -> 2-Acyl-sn-glycero-3-phosphoethanolamine (n-C16:0) [cytosol]

5. 2-Acyl-sn-glycero-3-phosphoethanolamine (n-C16:1) transporter via facilitated diffusion (periplasm)
   2-Acyl-sn-glycero-3-phosphoethanolamine (n-C16:1) [periplasm] -> 2-Acyl-sn-glycero-3-phosphoethanolamine (n-C16:1) [cytosol]

6. 2-Acyl-sn-glycero-3-phosphoethanolamine (n-C18:0) transporter via facilitated diffusion (periplasm)
   2-Acyl-sn-glycero-3-phosphoethanolamine (n-C18:0) [periplasm] -> 2-Acyl-sn-glycero-3-phosphoethanolamine (n-C18:0) [cytosol]

7. 2-Acyl-sn-glycero-3-phosphoethanolamine (n-C18:1) transporter via facilitated diffusion (periplasm)
   2-Acyl-sn-glycero-3-phosphoethanolamine (n-C18:1) [periplasm] -> 2-Acyl-sn-glycero-3-phosphoethanolamine (n-C18:1) [cytosol]

8. 2-Acyl-sn-glycero-3-phosphoglycerol (n-C12:0) transporter via facilitated diffusion (periplasm)
   2-Acyl-sn-glycero-3-phosphoglycerol (n-C12:0) [periplasm] -> 2-Acyl-sn-glycero-3-phosphoglycerol (n-C12:0) [cytosol]

9. 2-Acyl-sn-glycero-3-phosphoglycerol (n-C14:0) transporter via facilitated diffusion (periplasm)
   2-Acyl-sn-glycero-3-phosphoglycerol (n-C14:0) [periplasm] -> 2-Acyl-sn-glycero-3-phosphoglycerol (n-C14:0) [cytosol]

10. 2-Acyl-sn-glycero-3-phosphoglycerol (n-C14:1) transporter via facilitated diffusion (periplasm)
   2-Acyl-sn-glycero-3-phosphoglycerol (n-C14:1) [periplasm] -> 2-Acyl-sn-glycero-3-phosphoglycerol (n-C14:1) [cytosol]

11. 2-Acyl-sn-glycero-3-phosphoglycerol (n-C16:0) transporter via facilitated diffusion (periplasm)
   2-Acyl-sn-glycero-3-phosphoglycerol (n-C16:0) [periplasm] -> 2-Acyl-sn-glycero-3-phosphoglycerol (n-C16:0) [cytosol]

12. 2-Acyl-sn-glycero-3-phosphoglycerol (n-C16:1) transporter via facilitated diffusion (periplasm)
   2-Acyl-sn-glycero-3-phosphoglycerol (n-C16:1) [periplasm] -> 2-Acyl-sn-glycero-3-phosphoglycerol (n-C16:1) [cytosol]

13. 2-Acyl-sn-glycero-3-phosphoglycerol (n-C18:0) transporter via facilitated diffusion (periplasm)
   2-Acyl-sn-glycero-3-phosphoglycerol (n-C18:0) [periplasm] -> 2-Acyl-sn-glycero-3-phosphoglycerol (n-C18:0) [cytosol]

14. 2-Acyl-sn-glycero-3-phosphoglycerol (n-C18:1) transporter via facilitated diffusion (periplasm)
   2-Acyl-sn-glycero-3-phosphoglycerol (n-C18:1) [periplasm] -> 2-Acyl-sn-glycero-3-phosphoglycerol (n-C18:1) [cytosol]

15. 2DHGLCNkt tpp
   H+ [periplasm] + 2-Dehydro-D-gluconate [periplasm] -> H+ [cytosol] + 2-Dehydro-D-gluconate [cytosol]

16. H+/Isovalerate symport (periplasm)
   H+ [periplasm] + 3-Methylbutanoic acid [periplasm] -> H+ [cytosol] + 3-Methylbutanoic acid [cytosol]
   Genes: WP_089134095.1

17. Na+/Isovalerate symport (periplasm)
   Sodium [periplasm] + 3-Methylbutanoic acid [periplasm] -> Sodium [cytosol] + 3-Methylbutanoic acid [cytosol]
   Genes: WP_089134095.1

18. 4-hydroxybenzoaldehyde transport in via proton symport  (periplasm)
   H+ [periplasm] + 4-Hydroxybenzaldehyde [periplasm] -> H+ [cytosol] + 4-Hydroxybenzaldehyde [cytosol]

19. 4 hydroxyphenylacetate transport in via proton symport periplasm
   H+ [periplasm] + 4-Hydroxyphenylacetate [periplasm] -> H+ [cytosol] + 4-Hydroxyphenylacetate [cytosol]
   Genes: WP_089133489.1

20. Acetate reversible transport via proton symport (periplasm)
   Acetate [periplasm] + H+ [periplasm] <-> Acetate [cytosol] + H+ [cytosol]
   Genes: WP_089134095.1

21. Na+/Acetate symport (periplasm)
   Acetate [periplasm] + Sodium [periplasm] <-> Acetate [cytosol] + Sodium [cytosol]
   Genes: WP_089134095.1

22. L-aspartate transport in via proton symport (periplasm)
   L-Aspartate [periplasm] + H+ [periplasm] -> L-Aspartate [cytosol] + H+ [cytosol]
   Genes: WP_089132262.1 or WP_089133435.1

23. Butanol transport via proton symport (periplasm)
   H+ [periplasm] + Butanol [periplasm] <-> H+ [cytosol] + Butanol [cytosol]

24. Butyrate transport via proton symport, reversible (periplasm)
   Butyrate (n-C4:0) [periplasm] + H+ [periplasm] <-> Butyrate (n-C4:0) [cytosol] + H+ [cytosol]
   Genes: WP_089134095.1

25. Butyrate transport via sodium symport (periplasm)
   Butyrate (n-C4:0) [periplasm] + Sodium [periplasm] -> Butyrate (n-C4:0) [cytosol] + Sodium [cytosol]
   Genes: WP_089134095.1

26. Benzaldehyde transport in via proton symport (periplasm)
   H+ [periplasm] + Benzaldehyde [periplasm] -> H+ [cytosol] + Benzaldehyde [cytosol]

27. Catechol transport via diffusion   periplasm
   Catechol [periplasm] <-> Catechol [cytosol]

28. CO2 transporter via diffusion (periplasm)
   CO2 [periplasm] <-> CO2 [cytosol]
   Genes: none (spontaneous)

29. Conyferyl alcohol transport via diffusion   periplasm
   Coniferol [periplasm] <-> Coniferol [cytosol]

30. L-carnitine outward transport (H+ antiport)
   L-Carnitine [periplasm] + H+ [periplasm] <-> L-Carnitine [cytosol] + H+ [cytosol]
   Genes: WP_089132408.1

31. D-alanine transport in via proton symport (periplasm)
   D-Alanine [periplasm] + H+ [periplasm] -> D-Alanine [cytosol] + H+ [cytosol]

32. D-arabinose transport via proton symport (periplasm)
   H+ [periplasm] + D Arabinose [periplasm] -> H+ [cytosol] + D Arabinose [cytosol]
   Genes: WP_089132847.1

33. Ethanol reversible transport via diffusion (periplasm)
   Ethanol [periplasm] <-> Ethanol [cytosol]
   Genes: none (spontaneous)

34. Fatty-acid--CoA ligase (isobutanoate transport via vectoral Co-A coupling)
   ATP [cytosol] + Coenzyme A [cytosol] + H+ [periplasm] + Isobutyrate [periplasm] -> AMP [cytosol] + H+ [cytosol] + Diphosphate [cytosol] + Isobutyryl-CoA [cytosol]
   Genes: WP_089132553.1

35. Fatty-acid--CoA ligase (butanoate transport via vectoral Co-A coupling)
   ATP [cytosol] + Coenzyme A [cytosol] + Butyrate (n-C4:0) [periplasm] + H+ [periplasm] -> AMP [cytosol] + Butanoyl-CoA [cytosol] + H+ [cytosol] + Diphosphate [cytosol]
   Genes: WP_089132553.1

36. Fatty-acid--CoA ligase (isovalerate transport via vectoral Co-A coupling)
   ATP [cytosol] + Coenzyme A [cytosol] + H+ [periplasm] + 3-Methylbutanoic acid [periplasm] -> AMP [cytosol] + H+ [cytosol] + Diphosphate [cytosol] + Isovaleryl-CoA [cytosol]
   Genes: WP_089132553.1

37. Iron (III) transport via ABC system (GTP) (periplasm)
   GTP [cytosol] + H2O [cytosol] + Fe3+ [periplasm] -> Fe3+ [cytosol] + GDP [cytosol] + H+ [cytosol] + Phosphate [cytosol]

38. Enterochelin transport (secretion)
   Enterochelin [cytosol] + H+ [periplasm] -> H+ [cytosol] + Enterochelin [periplasm]

39. Formamide transport
   Formamide [cytosol] <-> Formamide [periplasm]

40. D-galacturonate transport via proton symport, reversible (periplasm)
   D-Galacturonate [periplasm] + H+ [periplasm] <-> D-Galacturonate [cytosol] + H+ [cytosol]
   Genes: WP_089133481.1 or WP_089133670.1

41. D-glucuronate transport via proton symport, reversible (periplasm)
   D-Glucuronate [periplasm] + H+ [periplasm] <-> D-Glucuronate [cytosol] + H+ [cytosol]
   Genes: WP_089133481.1 or WP_089133670.1

42. L-glutamate transport via proton symport, reversible (periplasm)
   L-Glutamate [periplasm] + H+ [periplasm] <-> L-Glutamate [cytosol] + H+ [cytosol]
   Genes: WP_089132262.1 or WP_089133435.1

43. Sn-Glycerol 3-phosphate transport via ABC system (periplasm), EC 3.6.3.20
   ATP [cytosol] + H2O [cytosol] + Glycerol 3-phosphate [periplasm] -> ADP [cytosol] + Glycerol 3-phosphate [cytosol] + H+ [cytosol] + Phosphate [cytosol]

44. Glycerol transport via channel (periplasm)
   Glycerol [cytosol] <-> Glycerol [periplasm]
   Genes: none (spontaneous)

45. H2O transport via diffusion (periplasm)
   H2O [periplasm] <-> H2O [cytosol]
   Genes: none (spontaneous)

46. H2s transport (periplasm)
   Hydrogen sulfide [cytosol] -> Hydrogen sulfide [periplasm]
   Genes: none (spontaneous)

47. Hydrogen transport diffusion (periplasm)
   H2 [periplasm] <-> H2 [cytosol]
   Genes: none (spontaneous)

48. Hexanoate transport via proton symport, reversible (periplasm)
   H+ [periplasm] + Hexanoate (n-C6:0) [periplasm] <-> H+ [cytosol] + Hexanoate (n-C6:0) [cytosol]

49. Indole transport via proton symport, irreversible (periplasm)
   H+ [cytosol] + Indole [cytosol] -> H+ [periplasm] + Indole [periplasm]
   Genes: WP_089134665.1 or (WP_089132387.1 and WP_089134665.1) or (WP_089132387.1 and WP_089134367.1 and WP_089134665.1)

50. L-alanyl-D-glutamate transport in via proton symport (periplasm)
   L-alanine-D-glutamate [periplasm] + H+ [periplasm] -> L-alanine-D-glutamate [cytosol] + H+ [cytosol]
   Genes: WP_089132258.1

51. L-alanyl-L-glutamate transport in via proton symport (periplasm)
   L-alanine-L-glutamate [periplasm] + H+ [periplasm] -> L-alanine-L-glutamate [cytosol] + H+ [cytosol]
   Genes: WP_089132258.1

52. Methanol reversible transport via diffusion (periplasm)
   Methanol [periplasm] <-> Methanol [cytosol]
   Genes: none (spontaneous)

53. Manganese (Mn+2) transport in via proton symport (periplasm)
   H+ [periplasm] + Mn2+ [periplasm] -> H+ [cytosol] + Mn2+ [cytosol]
   Genes: WP_089132802.1

54. Oxalate:Formate antiporter (periplasm)
   Formate [cytosol] + Oxalate [periplasm] <-> Oxalate [cytosol] + Formate [periplasm]

55. Phosphatidate transport via ABC system (n-C12:0, periplasm)
   ATP [cytosol] + H2O [cytosol] + 1,2-didodecanoyl-sn-glycerol 3-phosphate [cytosol] -> ADP [cytosol] + H+ [cytosol] + Phosphate [cytosol] + 1,2-didodecanoyl-sn-glycerol 3-phosphate [periplasm]
   Genes: WP_089134142.1 or WP_089134563.1

56. Phosphatidate transport via ABC system (n-C14:0, periplasm)
   ATP [cytosol] + H2O [cytosol] + 1,2-ditetradecanoyl-sn-glycerol 3-phosphate [cytosol] -> ADP [cytosol] + H+ [cytosol] + Phosphate [cytosol] + 1,2-ditetradecanoyl-sn-glycerol 3-phosphate [periplasm]
   Genes: WP_089134142.1 or WP_089134563.1

57. Phosphatidate transport via ABC system (n-C14:1, periplasm)
   ATP [cytosol] + H2O [cytosol] + 1,2-ditetradec-7-enoyl-sn-glycerol 3-phosphate [cytosol] -> ADP [cytosol] + H+ [cytosol] + Phosphate [cytosol] + 1,2-ditetradec-7-enoyl-sn-glycerol 3-phosphate [periplasm]
   Genes: WP_089134142.1 or WP_089134563.1

58. Phosphatidate transport via ABC system (n-C16:0, periplasm)
   ATP [cytosol] + H2O [cytosol] + 1,2-dihexadecanoyl-sn-glycerol 3-phosphate [cytosol] -> ADP [cytosol] + H+ [cytosol] + Phosphate [cytosol] + 1,2-dihexadecanoyl-sn-glycerol 3-phosphate [periplasm]
   Genes: WP_089134142.1 or WP_089134563.1

59. Phosphatidate transport via ABC system (n-C16:1, periplasm)
   ATP [cytosol] + H2O [cytosol] + 1,2-dihexadec-9-enoyl-sn-glycerol 3-phosphate [cytosol] -> ADP [cytosol] + H+ [cytosol] + Phosphate [cytosol] + 1,2-dihexadec-9-enoyl-sn-glycerol 3-phosphate [periplasm]
   Genes: WP_089134142.1 or WP_089134563.1

60. Phosphatidate transport via ABC system (n-C18:0, periplasm)
   ATP [cytosol] + H2O [cytosol] + 1,2-dioctadecanoyl-sn-glycerol 3-phosphate [cytosol] -> ADP [cytosol] + H+ [cytosol] + Phosphate [cytosol] + 1,2-dioctadecanoyl-sn-glycerol 3-phosphate [periplasm]
   Genes: WP_089134142.1 or WP_089134563.1

61. Phosphatidate transport via ABC system (n-C18:1, periplasm)
   ATP [cytosol] + H2O [cytosol] + 1,2-dioctadec-11-enoyl-sn-glycerol 3-phosphate [cytosol] -> ADP [cytosol] + H+ [cytosol] + Phosphate [cytosol] + 1,2-dioctadec-11-enoyl-sn-glycerol 3-phosphate [periplasm]
   Genes: WP_089134142.1 or WP_089134563.1

62. Phosphatidylethanolamine transport via ABC system (n-C12:0, periplasm)
   ATP [cytosol] + H2O [cytosol] + Phosphatidylethanolamine (didodecanoyl, n-C12:0) [cytosol] -> ADP [cytosol] + H+ [cytosol] + Phosphate [cytosol] + Phosphatidylethanolamine (didodecanoyl, n-C12:0) [periplasm]
   Genes: WP_089134142.1 or WP_089134563.1

63. Phosphatidylethanolamine transport via ABC system (n-C14:0, periplasm)
   ATP [cytosol] + H2O [cytosol] + Phosphatidylethanolamine (ditetradecanoyl, n-C14:0) [cytosol] -> ADP [cytosol] + H+ [cytosol] + Phosphate [cytosol] + Phosphatidylethanolamine (ditetradecanoyl, n-C14:0) [periplasm]
   Genes: WP_089134142.1 or WP_089134563.1

64. Phosphatidylethanolamine transport via ABC system (n-C14:1, periplasm)
   ATP [cytosol] + H2O [cytosol] + Phosphatidylethanolamine (ditetradec-7-enoyl, n-C14:1) [cytosol] -> ADP [cytosol] + H+ [cytosol] + Phosphate [cytosol] + Phosphatidylethanolamine (ditetradec-7-enoyl, n-C14:1) [periplasm]
   Genes: WP_089134142.1 or WP_089134563.1

65. Phosphatidylethanolamine transport via ABC system (n-C16:0, periplasm)
   ATP [cytosol] + H2O [cytosol] + Phosphatidylethanolamine (dihexadecanoyl, n-C16:0) [cytosol] -> ADP [cytosol] + H+ [cytosol] + Phosphate [cytosol] + Phosphatidylethanolamine (dihexadecanoyl, n-C16:0) [periplasm]
   Genes: WP_089134142.1 or WP_089134563.1

66. Phosphatidylethanolamine transport via ABC system (n-C16:1, periplasm)
   ATP [cytosol] + H2O [cytosol] + Phosphatidylethanolamine (dihexadec-9enoyl, n-C16:1) [cytosol] -> ADP [cytosol] + H+ [cytosol] + Phosphate [cytosol] + Phosphatidylethanolamine (dihexadec-9enoyl, n-C16:1) [periplasm]
   Genes: WP_089134142.1 or WP_089134563.1

67. Phosphatidylethanolamine transport via ABC system (n-C18:0, periplasm)
   ATP [cytosol] + H2O [cytosol] + Phosphatidylethanolamine (dioctadecanoyl, n-C18:0) [cytosol] -> ADP [cytosol] + H+ [cytosol] + Phosphate [cytosol] + Phosphatidylethanolamine (dioctadecanoyl, n-C18:0) [periplasm]
   Genes: WP_089134142.1 or WP_089134563.1

68. Phosphatidylethanolamine transport via ABC system (n-C18:1, periplasm)
   ATP [cytosol] + H2O [cytosol] + Phosphatidylethanolamine (dioctadec-11-enoyl, n-C18:1) [cytosol] -> ADP [cytosol] + H+ [cytosol] + Phosphate [cytosol] + Phosphatidylethanolamine (dioctadec-11-enoyl, n-C18:1) [periplasm]
   Genes: WP_089134142.1 or WP_089134563.1

69. Phosphatidylglycerol transport via ABC system (n-C12:0, periplasm)
   ATP [cytosol] + H2O [cytosol] + Phosphatidylglycerol (didodecanoyl, n-C12:0) [cytosol] -> ADP [cytosol] + H+ [cytosol] + Phosphate [cytosol] + Phosphatidylglycerol (didodecanoyl, n-C12:0) [periplasm]
   Genes: WP_089134142.1 or WP_089134563.1

70. Phosphatidylglycerol transport via ABC system (n-C14:0, periplasm)
   ATP [cytosol] + H2O [cytosol] + Phosphatidylglycerol (ditetradecanoyl, n-C14:0) [cytosol] -> ADP [cytosol] + H+ [cytosol] + Phosphate [cytosol] + Phosphatidylglycerol (ditetradecanoyl, n-C14:0) [periplasm]
   Genes: WP_089134142.1 or WP_089134563.1

71. Phosphatidylglycerol transport via ABC system (n-C14:1, periplasm)
   ATP [cytosol] + H2O [cytosol] + Phosphatidylglycerol (ditetradec-7-enoyl, n-C14:1) [cytosol] -> ADP [cytosol] + H+ [cytosol] + Phosphate [cytosol] + Phosphatidylglycerol (ditetradec-7-enoyl, n-C14:1) [periplasm]
   Genes: WP_089134142.1 or WP_089134563.1

72. Phosphatidylglycerol transport via ABC system (n-C16:0, periplasm)
   ATP [cytosol] + H2O [cytosol] + Phosphatidylglycerol (dihexadecanoyl, n-C16:0) [cytosol] -> ADP [cytosol] + H+ [cytosol] + Phosphate [cytosol] + Phosphatidylglycerol (dihexadecanoyl, n-C16:0) [periplasm]
   Genes: WP_089134142.1 or WP_089134563.1

73. Phosphatidylglycerol transport via ABC system (n-C16:1, periplasm)
   ATP [cytosol] + H2O [cytosol] + Phosphatidylglycerol (dihexadec-9-enoyl, n-C16:1) [cytosol] -> ADP [cytosol] + H+ [cytosol] + Phosphate [cytosol] + Phosphatidylglycerol (dihexadec-9-enoyl, n-C16:1) [periplasm]
   Genes: WP_089134142.1 or WP_089134563.1

74. Phosphatidylglycerol transport via ABC system (n-C18:0, periplasm)
   ATP [cytosol] + H2O [cytosol] + Phosphatidylglycerol (dioctadecanoyl, n-C18:0) [cytosol] -> ADP [cytosol] + H+ [cytosol] + Phosphate [cytosol] + Phosphatidylglycerol (dioctadecanoyl, n-C18:0) [periplasm]
   Genes: WP_089134142.1 or WP_089134563.1

75. Phosphatidylglycerol transport via ABC system (n-C18:1, periplasm)
   ATP [cytosol] + H2O [cytosol] + Phosphatidylglycerol (dioctadec-11-enoyl, n-C18:1) [cytosol] -> ADP [cytosol] + H+ [cytosol] + Phosphate [cytosol] + Phosphatidylglycerol (dioctadec-11-enoyl, n-C18:1) [periplasm]
   Genes: WP_089134142.1 or WP_089134563.1

76. Phosphatidylglycerophosphate transport via ABC system (n-C12:0, periplasm)
   ATP [cytosol] + H2O [cytosol] + Phosphatidylglycerophosphate (didodecanoyl, n-C12:0) [cytosol] -> ADP [cytosol] + H+ [cytosol] + Phosphate [cytosol] + Phosphatidylglycerophosphate (didodecanoyl, n-C12:0) [periplasm]
   Genes: WP_089134142.1 or WP_089134563.1

77. Phosphatidylglycerophosphate transport via ABC system (n-C14:0, periplasm)
   ATP [cytosol] + H2O [cytosol] + Phosphatidylglycerophosphate (ditetradecanoyl, n-C14:0) [cytosol] -> ADP [cytosol] + H+ [cytosol] + Phosphate [cytosol] + Phosphatidylglycerophosphate (ditetradecanoyl, n-C14:0) [periplasm]
   Genes: WP_089134142.1 or WP_089134563.1

78. Phosphatidylglycerophosphate transport via ABC system (n-C14:1, periplasm)
   ATP [cytosol] + H2O [cytosol] + Phosphatidylglycerophosphate (ditetradec-7-enoyl, n-C14:1) [cytosol] -> ADP [cytosol] + H+ [cytosol] + Phosphate [cytosol] + Phosphatidylglycerophosphate (ditetradec-7-enoyl, n-C14:1) [periplasm]
   Genes: WP_089134142.1 or WP_089134563.1

79. Phosphatidylglycerophosphate transport via ABC system (n-C16:0, periplasm)
   ATP [cytosol] + H2O [cytosol] + Phosphatidylglycerophosphate (dihexadecanoyl, n-C16:0) [cytosol] -> ADP [cytosol] + H+ [cytosol] + Phosphate [cytosol] + Phosphatidylglycerophosphate (dihexadecanoyl, n-C16:0) [periplasm]
   Genes: WP_089134142.1 or WP_089134563.1

80. Phosphatidylglycerophosphate transport via ABC system (n-C16:1, periplasm)
   ATP [cytosol] + H2O [cytosol] + Phosphatidylglycerophosphate (dihexadec-9-enoyl, n-C16:1) [cytosol] -> ADP [cytosol] + H+ [cytosol] + Phosphate [cytosol] + Phosphatidylglycerophosphate (dihexadec-9-enoyl, n-C16:1) [periplasm]
   Genes: WP_089134142.1 or WP_089134563.1

81. Phosphatidylglycerophosphate transport via ABC system (n-C18:0, periplasm)
   ATP [cytosol] + H2O [cytosol] + Phosphatidylglycerophosphate (dioctadecanoyl, n-C18:0) [cytosol] -> ADP [cytosol] + H+ [cytosol] + Phosphate [cytosol] + Phosphatidylglycerophosphate (dioctadecanoyl, n-C18:0) [periplasm]
   Genes: WP_089134142.1 or WP_089134563.1

82. Phosphatidylglycerophosphate transport via ABC system (n-C18:1, periplasm)
   ATP [cytosol] + H2O [cytosol] + Phosphatidylglycerophosphate (dioctadec-11-enoyl, n-C18:1) [cytosol] -> ADP [cytosol] + H+ [cytosol] + Phosphate [cytosol] + Phosphatidylglycerophosphate (dioctadec-11-enoyl, n-C18:1) [periplasm]
   Genes: WP_089134142.1 or WP_089134563.1

83. Inorganic diphosphatase (one proton translocation) (periplasm), EC 3.6.1.1
   H2O [cytosol] + Diphosphate [cytosol] -> 2 Phosphate [cytosol] + H+ [periplasm]
   Genes: WP_089131749.1

84. H+/Propionate symporter (periplasm)
   H+ [periplasm] + Propionate (n-C3:0) [periplasm] -> H+ [cytosol] + Propionate (n-C3:0) [cytosol]
   Genes: WP_089134095.1

85. Na+/Propionate symporter (periplasm)
   Sodium [periplasm] + Propionate (n-C3:0) [periplasm] -> Sodium [cytosol] + Propionate (n-C3:0) [cytosol]
   Genes: WP_089132364.1 or WP_089134095.1

86. L-Prolinylglycine (Pro-Gly) transport via ABC system (periplasm)
   ATP [cytosol] + H2O [cytosol] + L-Prolinylglycine [periplasm] -> ADP [cytosol] + H+ [cytosol] + Phosphate [cytosol] + L-Prolinylglycine [cytosol]

87. L-proline reversible transport via proton symport (periplasm)
   H+ [periplasm] + L-Proline [periplasm] <-> H+ [cytosol] + L-Proline [cytosol]
   Genes: WP_089132408.1

88. Na+/Proline-L symporter (periplasm)
   Sodium [periplasm] + L-Proline [periplasm] -> Sodium [cytosol] + L-Proline [cytosol]
   Genes: WP_089132364.1

89. Pyruvate reversible transport via proton symport (periplasm)
   H+ [periplasm] + Pyruvate [periplasm] <-> H+ [cytosol] + Pyruvate [cytosol]
   Genes: WP_089134095.1

90. Pyruvate transport via sodium symport
   Sodium [periplasm] + Pyruvate [periplasm] -> Sodium [cytosol] + Pyruvate [cytosol]
   Genes: WP_089134095.1

91. Salmochelin S4 transport via ABC system periplasm
   ATP [cytosol] + H2O [cytosol] + Salmochelin-S4 [cytosol] -> ADP [cytosol] + H+ [cytosol] + Phosphate [cytosol] + Salmochelin-S4 [periplasm]

92. Vanillinproton symport transport
   H+ [periplasm] + Vanillin [periplasm] <-> H+ [cytosol] + Vanillin [cytosol]

93. D-carnitine outward transport (H+ antiport)
   D-Carnitine [periplasm] + H+ [periplasm] <-> D-Carnitine [cytosol] + H+ [cytosol]
   Genes: WP_089132408.1

94. L-carnitine/D-carnitine antiporter (periplasm)
   D-Carnitine [cytosol] + L-Carnitine [periplasm] -> L-Carnitine [cytosol] + D-Carnitine [periplasm]

95. L-cysteine uptake via ABC system (periplasm), EC 3.6.3.21
   ATP [cytosol] + H2O [cytosol] + L-Cysteine [periplasm] -> ADP [cytosol] + L-Cysteine [cytosol] + H+ [cytosol] + Phosphate [cytosol]

96. L-cysteine export via facilitated transport
   L-Cysteine [cytosol] -> L-Cysteine [periplasm]
   Genes: WP_089134568.1

97. Melibiose transport in via symport (periplasm)
   H+ [periplasm] + Melibiose [periplasm] -> H+ [cytosol] + Melibiose [cytosol]
   Genes: WP_089133210.1 or WP_089133876.1

98. Melibiose transport in via antiport (periplasm)
   Melibiose [cytosol] + H+ [periplasm] -> H+ [cytosol] + Melibiose [periplasm]

Genes: WP_089134095.1, WP_089133489.1, WP_089132262.1, WP_089133435.1, WP_089132408.1, WP_089134568.1, WP_089132847.1, WP_089132553.1, WP_089133481.1, WP_089133670.1, WP_089134665.1, WP_089132387.1, WP_089134367.1, WP_089132258.1, WP_089133210.1, WP_089133876.1, WP_089132802.1, WP_089134142.1, WP_089134563.1, WP_089131749.1, WP_089132364.1